5-phospho-alpha-D-ribose 1-diphosphate biosynthesis in Gluconacetobacter aggeris

Class: Metabolic intermediate biosynthesis. Proteins placed by automatic annotation (unreviewed entries).

Sub-pathway: 5-phospho-alpha-D-ribose 1-diphosphate from D-ribose 5-phosphate (route I)
Step 1 of 1: ribose-phosphate diphosphokinase (EC 2.7.6.1). Genes: prs (HLH36_12025, A0A7W4NWW0)
  D-ribose 5-phosphate + ATP = 5-phospho-alpha-D-ribose 1-diphosphate + AMP + H(+) [RHEA:15609]
